Organism: Thalassovita gelatinovora. Proteins placed by automatic annotation (unreviewed entries).

Member: 3-hydroxyisobutyrate dehydrogenase (EC 1.1.1.31). Genes: mmsB (TG4357_00182, A0A0P1F4A1)
  3-hydroxy-2-methylpropanoate + NAD(+) = 2-methyl-3-oxopropanoate + NADH + H(+) [RHEA:17681]

Pathway: L-valine degradation (amino-acid degradation) in Thalassovita gelatinovora.
